AGORA2 Beduini massiliensis DSM 100188: Aminosugar metabolism
Organism: Beduini massiliensis DSM 100188
8 reactions and 11 genes.

reaction | equation | compartment | EC | gene rule | PMID
AGDC: N-Acetylglucosamine-6-Phosphate Deacetylase | N-acetyl-D-glucosamine 6-phosphate(2-) + H2O => Acetate + D-Glucosamine 6-phosphate | cytosol | 3.5.1.25 | BN1225_RS06915 | -
G6PDA: Glucosamine-6-Phosphate Deaminase | D-Glucosamine 6-phosphate + H2O => D-Fructose 6-phosphate + Ammonium | cytosol | 3.5.99.6 | BN1225_RS06745 or BN1225_RS00915 | -
GF6PTA: Glutamine-Fructose-6-Phosphate Transaminase | D-Fructose 6-phosphate + L-glutamine => D-Glucosamine 6-phosphate + L-glutamate | cytosol | 2.6.1.16 | BN1225_RS10055 | -
AGDC2: N-acetylgalactosamine-6-phosphate amidohydrolase | N-Acetyl-D-galactosamine 6-phosphate + H2O => Acetate + D-galactosamine-6-phosphate | cytosol | 3.5.1.25 | BN1225_RS06915 | -
AMANK: N-Acetyl-D-Mannosamine Kinase | N-acetyl-D-mannosamine + ATP => N-acetyl-D-mannosamine 6-phosphate(2-) + ADP + H+ | cytosol | 2.7.1.60 | BN1225_RS06265 or BN1225_RS09320 or BN1225_RS02015 | -
UAGDP: UDP-N-Acetylglucosamine Diphosphorylase | N-Acetyl-D-glucosamine 1-phosphate + H+ + UTP => Diphosphate + UDP-N-acetyl-alpha-D-glucosamine(2-) | cytosol | 2.7.7.23 | BN1225_RS13860 and BN1225_RS13860 | -
UAGAAT: UDP-N-acetylglucosamine acyltransferase | (R)-3-Hydroxytetradecanoyl-[acyl-carrier protein] + UDP-N-acetyl-alpha-D-glucosamine(2-) <=> acyl carrier protein + UDP-3-O-(3-hydroxytetradecanoyl)-N-acetylglucosamine | cytosol | 2.3.1.129 | BN1225_RS13235 or BN1225_RS06345 | -
UAGCVT_r: UDP-N-acetylglucosamine 1-carboxyvinyltransferase (EC 2.5.1.7) | Phosphoenolpyruvate + UDP-N-acetyl-alpha-D-glucosamine(2-) <=> phosphate + UDP-N-acetyl-3-O-(1-carboxyvinyl)-D-glucosamine | cytosol | 2.5.1.7 | BN1225_RS01700 | -

Genes: BN1225_RS06915, BN1225_RS06265, BN1225_RS09320, BN1225_RS02015, BN1225_RS06745, BN1225_RS00915, BN1225_RS10055, BN1225_RS13235, BN1225_RS06345, BN1225_RS01700, BN1225_RS13860